Exchange and demand reactions in Desulfotomaculum gibsoniae DSM 7213
Subsystem of EMBL GEMs Desulfotomaculum gibsoniae DSM 7213, a genome-scale metabolic model of Desulfotomaculum gibsoniae DSM 7213. It holds 117 reactions.

Boundary reactions, extracellular space, both ways: H2O; 1,3-Propanediol; H+; 2-Phosphoglycolate; L-Leucine; 3-Methylbutanoic acid; L-alanine-D-glutamate-meso-2,6-diaminoheptanedioate; 4-Hydroxy-benzyl alcohol; Chloride; 6-Phospho-D-gluconate; L-Arabinose; 4-Aminobutanoate; Acetaldehyde; Choline; Phosphate; Ammonium; Adenine; 2-Oxoglutarate; L-Malate; D-Alanyl-D-alanine; L-Cysteine; D-Alanine; L-Arginine; Allantoin; N-Acetyl-D-glucosamine(anhydrous)N-Acetylmuramic acid; Fe3+; L-Lysine; Ornithine; Arsenite; Arsenate; Potassium; L-Proline; Beta-Alanine; Methanol; Benzoate; Calcium; 1,5-Diaminopentane; Magnesium; Mn2+; Co2+; Zinc; Succinate; Oxalate; CO2; Carbon monoxide; P-Cresol; Cu2+; O2; L-Cystathionine; Decanoate (n-C10:0); Dihydroxyacetone; D-Lactate; D-Galacturonate; Fe2+; Formamide; D-Fructose; Fumarate; Sn-Glycero-3-phosphoethanolamine; Glycerophosphoglycerol; Galactitol; Reduced glutathione; D-Glucuronate; D-Glutamate; Glycine betaine; Glycolate; Hydrogen sulfide; 4-Hydroxyphenylacetate; Hexanoate (n-C6:0); Indole 3 acetaldehyde; L-Isoleucine; L-Lactate; Maltohexaose; Two linked disacharide pentapeptide murein units (uncrosslinked, middle of chain); Two disacharide linked murein units, pentapeptide crosslinked tetrapeptide (A2pm->D-ala) (middle of chain); Two disacharide linked murein units, pentapeptide corsslinked tripeptide (A2pm->A2pm) (middle of chain); Three linked disacharide pentapeptide murein units (uncrosslinked, middle of chain); Three disacharide linked murein units (pentapeptide crosslinked tetrapeptide (A2pm->D-ala) tetrapeptide corsslinked tetrapeptide (A2pm->D-ala)) (middle of chain); Two disacharide linked murein units, tetrapeptide corsslinked tetrapeptide (A2pm->D-ala) (middle of chain); Three disacharide linked murein units (tetrapeptide crosslinked tetrapeptide (A2pm->D-ala) & tetrapeptide corsslinked tetrapeptide (A2pm->D-ala)) (middle of chain); Two linked disacharide pentapeptide and tetrapeptide murein units (uncrosslinked, middle of chain); Two linked disacharide tetrapeptide murein units (uncrosslinked, middle of chain); Two linked disacharide tetrapeptide and tripeptide murein units (uncrosslinked, middle of chain); Two linked disacharide pentapeptide and tripeptide murein units (uncrosslinked, middle of chain); Molybdate; Undecaprenyl-diphospho-N-acetylmuramoyl-(N-acetylglucosamine)-L-ala-D-glu-meso-2,6-diaminopimeloyl-D-ala-D-ala; Undecaprenyl diphosphate; Methanesulfonate; Nitrite; Nitrate; Nitric oxide; Octanoate (n-C8:0); Phenylacetic acid; Phenol; (R)-Pantothenate; Putrescine; Sulfate; Urate; L-Tryptophan; L-Tyrosine; L-Valine; Raffinose; Spermidine; Urea; D-Ribose; Sulfite; Sulfur; Sucrose; Tetrathionate; Undecaprenyl phosphate; Uracil.
Boundary reactions, cytosol, leaves the system: 2-Octaprenyl-6-hydroxyphenol; 4-Hydroxy-benzyl alcohol; 5'-deoxyribose; Bis-molybdopterin guanine dinucleotide; Heme O; Lipoate (protein bound); Siroheme.